Anaplerotic Reactions in Erythrobacter longus DSM 6997
Subsystem of EMBL GEMs Erythrobacter longus DSM 6997, a genome-scale metabolic model of Erythrobacter longus DSM 6997. It holds 6 reactions and 7 genes.
The model file names no subsystems; reactions are grouped by the subsystem or pathway that their identifiers have in BiGG, VMH, KEGG or MetaCyc, so a group may be only a fragment of its pathway.

1. Isocitrate lyase, EC 4.1.3.1
   Isocitrate → Glyoxylate + Succinate  (cytosol)
   Genes: WP_034957560.1

2. Malate synthase, EC 2.3.3.9
   Acetyl-CoA + Glyoxylate + H2O → CoA + H+ + L-Malate  (cytosol)
   Genes: WP_034958354.1

3. Malic enzyme (NADP), EC 1.1.1.40
   L-Malate + NADP+ → CO2 + NADPH + Pyruvate  (cytosol)
   Genes: WP_034962332.1

4. Inorganic diphosphatase, EC 3.6.1.1
   H2O + Diphosphate → H+ + 2 Phosphate  (cytosol)
   Genes: WP_034959707.1 or WP_034960412.1 or WP_034962028.1

5. Inorganic triphosphatase, EC 3.6.1.25
   H2O + Inorganic triphosphate → H+ + Phosphate + Diphosphate  (cytosol)
   Genes: WP_034959707.1 or WP_034962028.1

6. Phosphoenolpyruvate carboxykinase, EC 4.1.1.49
   ATP + Oxaloacetate → ADP + CO2 + Phosphoenolpyruvate  (cytosol)
   Genes: WP_034959394.1

Genes: WP_034957560.1, WP_034958354.1, WP_034962332.1, WP_034959707.1, WP_034960412.1, WP_034962028.1, WP_034959394.1